Treponema pallidum UAB49xi
==========================

Carbohydrate-active enzymes of this genome, by CAZy family (locus or protein name [GenBank protein]).
Taxonomy ID: 160
Lineage: cellular organisms; Bacteria; Pseudomonadati; Spirochaetota; Spirochaetia; Treponematales; Treponemataceae; Treponema
Glycoside Hydrolases (GH) in 5 proteins; GlycosylTransferases (GT) in 5 proteins; Carbohydrate-Binding Modules (CBM) in 7 proteins

GH23 (1): KEB01_00205 [QUK39094.1]
GH23+CBM50+CBM50 (1): KEB01_03120 [QUK38710.1]
GH57 (2): KEB01_01775 [QUK39356.1]; KEB01_00755 [QUK39189.1]
GH63 (1): KEB01_04630 [QUK38966.1]
GT26 (1): KEB01_01405 [QUK39296.1]
GT28 (1): KEB01_02600 (MurG) [QUK39497.1]
GT51 (1): KEB01_03545 [QUK38776.1]
GT119 (2): KEB01_02485 (RodA) [QUK39481.1]; KEB01_01920 (FtsW) [QUK39382.1]
CBM50 (4): KEB01_00795 [QUK39197.1]; KEB01_00200 [QUK39093.1]; KEB01_03550 [QUK39549.1]; KEB01_01310 [QUK39282.1]
CBM50+CBM50 (2): KEB01_02200 [QUK39433.1]; KEB01_04305 [QUK38912.1]